# Benzoate degradation - Pseudomonas brassicacearum subsp. brassicacearum NFM421
KEGG pathway pba00362
Organism: Pseudomonas brassicacearum subsp. brassicacearum NFM421 (Prokaryotes > Bacteria > other Gammaproteobacteria > Pseudomonas)
Derived from the reference map by orthology, which does not show that the pathway is active here.
Class: Metabolism > Xenobiotics biodegradation and metabolism

Catechol ortho-cleavage, catechol => 3-oxoadipate (module M00568, complete in this genome)
1. Catechol => cis,cis-Muconate. Catechol + Oxygen <=> cis,cis-Muconate (R00817, EC 1.13.11.1). Catalysed by catechol 1,2-dioxygenase: PSEBR_a2877.
2. cis,cis-Muconate <=> (S)-5-Oxo-2,5-dihydrofuran-2-acetate (R06989, EC 5.5.1.1). Catalysed by muconate cycloisomerase: PSEBR_a2875.
3. (S)-5-Oxo-2,5-dihydrofuran-2-acetate <=> 2-Oxo-2,3-dihydrofuran-5-acetate (R06990, EC 5.3.3.4). Catalysed by muconolactone D-isomerase: PSEBR_a2876.
4. 2-Oxo-2,3-dihydrofuran-5-acetate => 3-Oxoadipate. 2-Oxo-2,3-dihydrofuran-5-acetate + H2O <=> 3-Oxoadipate (R02991, EC 3.1.1.24). Catalysed by 3-oxoadipate enol-lactonase: PSEBR_a1272, PSEBR_a1404.

Further reactions
* Cyclohexane-1-carboxylate => trans-4-Hydroxycyclohexanecarboxylate. Cyclohexane-1-carboxylate + 2 Reduced ferredoxin + Oxygen + 2 H+ <=> trans-4-Hydroxycyclohexanecarboxylate + 2 Oxidized ferredoxin + H2O (R13327, EC 1.14.15.40). Catalysed by ferredoxin, 2Fe-2S: PSEBR_a930.
* 2-Hydroxy-2,4-pentadienoate => 4-Hydroxy-2-oxopentanoate. 2-Hydroxy-2,4-pentadienoate + H2O <=> 4-Hydroxy-2-oxopentanoate (R02601, EC 4.2.1.80). Catalysed by 2-keto-4-pentenoate hydratase: PSEBR_a2351.
* 2-Hydroxymuconate <=> gamma-Oxalocrotonate (R03966, EC 5.3.2.6). Catalysed by 4-oxalocrotonate tautomerase: PSEBR_a2327, PSEBR_a3190.
* 3-Oxoadipyl-CoA => Succinyl-CoA + Acetyl-CoA. Succinyl-CoA + Acetyl-CoA <=> CoA + 3-Oxoadipyl-CoA (R00829, EC 2.3.1.16, 2.3.1.174). Catalysed by acetyl-CoA acyltransferase: PSEBR_a1748, PSEBR_a1530; 3-oxoadipyl-CoA thiolase: PSEBR_a1267.
* 3,4-Dihydroxybenzoate => 3-Carboxy-cis,cis-muconate. 3,4-Dihydroxybenzoate + Oxygen <=> 3-Carboxy-cis,cis-muconate (R01631, EC 1.13.11.3). Catalysed by protocatechuate 3,4-dioxygenase, alpha subunit: PSEBR_a1269, PSEBR_a5160; protocatechuate 3,4-dioxygenase, beta subunit: PSEBR_a1268, PSEBR_a5159.
* 3-Carboxy-cis,cis-muconate => 2-Carboxy-2,5-dihydro-5-oxofuran-2-acetate. 2-Carboxy-2,5-dihydro-5-oxofuran-2-acetate <=> 3-Carboxy-cis,cis-muconate (R03307, EC 5.5.1.2). Catalysed by 3-carboxy-cis,cis-muconate cycloisomerase: PSEBR_a1271.
* 2-Carboxy-2,5-dihydro-5-oxofuran-2-acetate <=> 2-Oxo-2,3-dihydrofuran-5-acetate. 2-Carboxy-2,5-dihydro-5-oxofuran-2-acetate <=> 2-Oxo-2,3-dihydrofuran-5-acetate + CO2 (R03470, EC 4.1.1.44). Catalysed by 4-carboxymuconolactone decarboxylase: PSEBR_a2777, PSEBR_a1273, PSEBR_c2g23, PSEBR_a2552.
* 4-Hydroxybenzoate <=> 3,4-Dihydroxybenzoate. 4-Hydroxybenzoate + Oxygen + NADPH + H+ <=> 3,4-Dihydroxybenzoate + NADP+ + H2O (R01298, EC 1.14.13.2). Catalysed by p-hydroxybenzoate 3-monooxygenase: PSEBR_a1192.
* 4-Hydroxybenzoyl-CoA => 4-Hydroxybenzoate. 4-Hydroxybenzoyl-CoA + H2O <=> 4-Hydroxybenzoate + CoA (R01301, EC 3.1.2.23). Catalysed by 4-hydroxybenzoyl-CoA thioesterase: PSEBR_a4439.
* 3-Hydroxypimeloyl-CoA => 3-Oxopimeloyl-CoA. 3-Hydroxypimeloyl-CoA + NAD+ <=> 3-Oxopimeloyl-CoA + NADH + H+ (R05305, EC 1.1.1.35). Catalysed by 3-hydroxyacyl-CoA dehydrogenase / enoyl-CoA hydratase / 3-hydroxybutyryl-CoA epimerase: PSEBR_a4005; 3-hydroxyacyl-CoA dehydrogenase / enoyl-CoA hydratase / 3-hydroxybutyryl-CoA epimerase / enoyl-CoA isomerase: PSEBR_a1747; 3-hydroxyacyl-CoA dehydrogenase: PSEBR_a2062.
* 3-Oxopimeloyl-CoA => Glutaryl-CoA. 3-Oxopimeloyl-CoA + CoA <=> Glutaryl-CoA + Acetyl-CoA (R05586, EC 2.3.1.16). Catalysed by acetyl-CoA acyltransferase: PSEBR_a1748, PSEBR_a1530.
* Glutaryl-CoA => Crotonoyl-CoA. Glutaryl-CoA + Electron-transferring flavoprotein <=> Crotonoyl-CoA + Reduced electron-transferring flavoprotein + CO2 (R02488, EC 1.3.8.6). Catalysed by glutaryl-CoA dehydrogenase: PSEBR_a156.
* Crotonoyl-CoA => (S)-3-Hydroxybutanoyl-CoA. (S)-3-Hydroxybutanoyl-CoA <=> Crotonoyl-CoA + H2O (R03026, EC 4.2.1.17). Catalysed by enoyl-CoA hydratase: PSEBR_a2935; 3-hydroxyacyl-CoA dehydrogenase / enoyl-CoA hydratase / 3-hydroxybutyryl-CoA epimerase: PSEBR_a4005; 3-hydroxyacyl-CoA dehydrogenase / enoyl-CoA hydratase / 3-hydroxybutyryl-CoA epimerase / enoyl-CoA isomerase: PSEBR_a1747.
* (S)-3-Hydroxybutanoyl-CoA => Acetoacetyl-CoA. (S)-3-Hydroxybutanoyl-CoA + NADP+ <=> Acetoacetyl-CoA + NADPH + H+ (R01976, EC 1.1.1.157). Catalysed by 3-hydroxybutyryl-CoA dehydrogenase: PSEBR_a2269.
* Acetoacetyl-CoA => Acetyl-CoA. 2 Acetyl-CoA <=> CoA + Acetoacetyl-CoA (R00238, EC 2.3.1.16, 2.3.1.9). Catalysed by acetyl-CoA C-acetyltransferase: PSEBR_a2061, PSEBR_a652, PSEBR_a1904, PSEBR_a2937, PSEBR_a4006; acetyl-CoA acyltransferase: PSEBR_a1748, PSEBR_a1530.
* Benzoate => (1R,6S)-1,6-Dihydroxycyclohexa-2,4-diene-1-carboxylate. Benzoate + NADH + H+ + Oxygen <=> (1R,6S)-1,6-Dihydroxycyclohexa-2,4-diene-1-carboxylate + NAD+ (R05621, EC 1.14.12.10). Catalysed by benzoate/toluate 1,2-dioxygenase subunit alpha: PSEBR_a2879; benzoate/toluate 1,2-dioxygenase subunit beta: PSEBR_a2880; benzoate/toluate 1,2-dioxygenase reductase component: PSEBR_a2881.
* (1R,6S)-1,6-Dihydroxycyclohexa-2,4-diene-1-carboxylate => Catechol. (1R,6S)-1,6-Dihydroxycyclohexa-2,4-diene-1-carboxylate + NAD+ <=> Catechol + NADH + CO2 + H+ (R00813, EC 1.3.1.25). Catalysed by dihydroxycyclohexadiene carboxylate dehydrogenase: PSEBR_a2882.
* Benzoate => (1R,6S)-1,6-Dihydroxycyclohexa-2,4-diene-1-carboxylate. Benzoate + NADPH + H+ + Oxygen <=> (1R,6S)-1,6-Dihydroxycyclohexa-2,4-diene-1-carboxylate + NADP+ (R05622, EC 1.14.12.10). Catalysed by benzoate/toluate 1,2-dioxygenase subunit alpha: PSEBR_a2879; benzoate/toluate 1,2-dioxygenase subunit beta: PSEBR_a2880; benzoate/toluate 1,2-dioxygenase reductase component: PSEBR_a2881.

Compounds on the reference map, across all species
Pyruvate; Acetyl-CoA; Oxaloacetate; Acetaldehyde; Catechol; Succinyl-CoA; Phenol; 4-Hydroxybenzoate; Benzoate; 2,3-Dihydroxybenzoate; 3,4-Dihydroxybenzoate; Acetoacetyl-CoA; Benzoyl-CoA; Glutaryl-CoA; Hydroquinone; 3-Hydroxybenzoate; 2-Hydroxy-2,4-pentadienoate; 2,5-Dihydroxybenzoate; 2-Hydroxymuconate semialdehyde; 3-Oxoadipate; Crotonoyl-CoA; Pimeloyl-CoA; (S)-3-Hydroxybutanoyl-CoA; 3-Carboxy-cis,cis-muconate; 2-Carboxy-2,5-dihydro-5-oxofuran-2-acetate; Benzene; Resorcinol; 2-Maleylacetate; 3-Oxoadipyl-CoA; Glutaconyl-1-CoA; cis,cis-Muconate; 2-Hydroxymuconate; 4-Methoxybenzoate; Benzene-1,2,4-triol; 4-Hydroxybenzoyl-CoA; gamma-Oxalocrotonate; 2-Oxo-2,3-dihydrofuran-5-acetate; 4-Hydroxy-2-oxopentanoate; 2-Pyrone-4,6-dicarboxylate; 3-Hydroxy-cis,cis-muconate; 4-Oxocyclohexanecarboxylate; cis-1,2-Dihydrobenzene-1,2-diol; 4-Carboxy-4-hydroxy-2-oxoadipate; (1E,3E)-4-Hydroxybuta-1,3-diene-1,2,4-tricarboxylate; trans-4-Hydroxycyclohexanecarboxylate; (1E)-4-Oxobut-1-ene-1,2,4-tricarboxylate; 3-Carboxy-2-hydroxymuconate semialdehyde; 4-Carboxy-2-hydroxymuconate semialdehyde; 3-Carboxy-2,5-dihydro-5-oxofuran-2-acetate; 2-Hydroxy-2-hydropyrone-4,6-dicarboxylate; Parapyruvate; 4-Methylene-2-oxoglutarate; (1R,6S)-1,6-Dihydroxycyclohexa-2,4-diene-1-carboxylate; Cyclohexa-1,5-diene-1-carbonyl-CoA; 2-Aminobenzenesulfonate; 3-Sulfocatechol; 3-Hydroxypimeloyl-CoA; 3-Oxopimeloyl-CoA; 6-Carboxyhex-2-enoyl-CoA; 6-Hydroxycyclohex-1-ene-1-carbonyl-CoA; Cyclohexa-2,5-diene-1-carbonyl-CoA; Cyclohexa-1,4-diene-1-carbonyl-CoA; Cyclohex-1-ene-1-carbonyl-CoA; 2-Hydroxycyclohexane-1-carbonyl-CoA; 2-Oxocyclohexane-1-carbonyl-CoA; 6-Oxocyclohex-1-ene-1-carbonyl-CoA; Cyclohexane-1-carboxylate; Cyclohexane-1-carbonyl-CoA; 5-Carboxy-2-pentenoyl-CoA; (S)-5-Oxo-2,5-dihydrofuran-2-acetate; 3,4-Didehydroadipyl-CoA; 3,4-Didehydroadipyl-CoA semialdehyde; 2,3-Epoxy-2,3-dihydrobenzoyl-CoA; 2,6-Dihydroxybenzoate; cis-4-Hydroxycyclohexane-1-carboxylate; 4-Oxocyclohex-2-ene-1-carboxylate; 4-Oxocyclohex-2,5-dienecarboxylate

Modules complete in this genome
* Benzoate degradation, benzoate => catechol / methylbenzoate => methylcatechol (M00551)
* Catechol ortho-cleavage, catechol => 3-oxoadipate (M00568)

Related pathways
* Glycolysis / Gluconeogenesis; Citrate cycle (TCA cycle); Tyrosine metabolism; Phenylalanine metabolism; Chlorocyclohexane and chlorobenzene degradation; Aminobenzoate degradation; Folate biosynthesis
